MapMan bin: Protein translocation > nucleus > nucleocytoplasmic transport > Ran-activation accessory protein (RanBP1)
Species: Glycine max
Database: MapMan bin assignment (PLAZA 5.0)
Identifier: 23.5.1.5
Parent bin: Protein translocation > nucleus > nucleocytoplasmic transport

Genes assigned to this bin (3):
- LOC100781537 (ran-binding protein 1 homolog b)
- LOC100788910 (ran-binding protein 1 homolog b)
- LOC100798469 (ran-binding protein 1 homolog b)
